Organism: Utricularia gibba
Source: MapMan bin assignment (PLAZA 5.0)

Genes assigned to this bin (1):
- unitig_0.g2645

MapMan bin: Cell cycle organisation > mitosis and meiosis > chromatin condensation > condensin I complex > component CAP-G
Identifier: 13.3.1.2.2
Parent bin: Cell cycle organisation > mitosis and meiosis > chromatin condensation > condensin I complex
